Subunit: GALP
Organism: Homo sapiens

Predicted complexes listed under this subunit:
1. GALP, B4GALT6 [hu.MAP3]
2. PCSK1, GALP, B4GALT6 [hu.MAP3]